Organism: Psychrobacter piscatorii. Proteins placed by automatic annotation (unreviewed entries).

Sub-pathway: UDP-N-acetyl-alpha-D-glucosamine from N-acetyl-alpha-D-glucosamine 1-phosphate
Step 1 of 1: UDP-N-acetylglucosamine diphosphorylase (EC 2.7.7.23); glucosamine-1-phosphate N-acetyltransferase (EC 2.3.1.157). Genes: glmU (AS194_00035, A0A0T6DUR4)
  N-acetyl-alpha-D-glucosamine 1-phosphate + UTP + H(+) = UDP-N-acetyl-alpha-D-glucosamine + diphosphate [RHEA:13509]
  alpha-D-glucosamine 1-phosphate + acetyl-CoA = N-acetyl-alpha-D-glucosamine 1-phosphate + CoA + H(+) [RHEA:13725]

Pathway: UDP-N-acetyl-alpha-D-glucosamine biosynthesis (nucleotide-sugar biosynthesis) in Psychrobacter piscatorii.
